Metabolic network rhea_YERPE of Yersinia pestis: one group of reactions.

- long-chain-fatty-acid--CoA ligase: diphosphate + AMP + a long-chain fatty acyl-CoA <=> CoA + ATP + a long-chain fatty acid [generic compartment 1]. Genes: YPO2074
- long-chain-fatty-acid--[acyl-carrier-protein] ligase: a long-chain fatty acyl-[ACP] + diphosphate + AMP <=> holo-[ACP] + ATP + a long-chain fatty acid [generic compartment 1]. Genes: YPO0793
- succinate--CoA ligase (ADP-forming): succinyl-CoA + ADP + phosphate <=> CoA + ATP + succinate [generic compartment 1]. Genes: YPO1115
- succinate--CoA ligase (GDP-forming): GDP + succinyl-CoA + phosphate <=> GTP + CoA + succinate [generic compartment 1]. Genes: YPO1115
- acetate--CoA ligase: acetyl-CoA + diphosphate + AMP <=> CoA + ATP + acetate [generic compartment 1]. Genes: YPO0253

Group: Ligases: forming carbon-sulfur bonds (EC 6.2)
